MapMan bin: Phytohormone action > gibberellin > biosynthesis
Species: Magnolia biondii
Database: MapMan bin assignment (PLAZA 5.0)
Identifier: 11.6.1
Parent bin: Phytohormone action > gibberellin
Child terms with annotated genes: Phytohormone action > gibberellin > biosynthesis > ent-copalyl diphosphate synthase (1); Phytohormone action > gibberellin > biosynthesis > ent-kaurene synthase (3); Phytohormone action > gibberellin > biosynthesis > ent-kaurene oxidase (1); Phytohormone action > gibberellin > biosynthesis > gibberellin 20-oxidase (2)

Phytohormone action > gibberellin > biosynthesis > ent-copalyl diphosphate synthase (1):
- MBI04_g40952_MAGBIO

Phytohormone action > gibberellin > biosynthesis > ent-kaurene synthase (3):
- MBI18_g01522_MAGBIO
- MBI18_g13211_MAGBIO
- MBI18_g23709_MAGBIO

Phytohormone action > gibberellin > biosynthesis > ent-kaurene oxidase (1):
- MBI04_g22959_MAGBIO

Phytohormone action > gibberellin > biosynthesis > gibberellin 20-oxidase (2):
- MBI03_g32365_MAGBIO
- MBI03_g39990_MAGBIO
